# Butanoate metabolism - Bacillus sp. Y1
KEGG pathway bacq00650
Organism: Bacillus sp. Y1 (Prokaryotes > Bacteria > Bacilli > Bacillus)
Derived from the reference map by orthology, which does not show that the pathway is active here.
Class: Metabolism > Carbohydrate metabolism

GABA (gamma-Aminobutyrate) shunt (module M00027, partly present)
1) L-Glutamate => 4-Aminobutanoate. Reaction R00261. No gene is listed for this step.
2) 4-Aminobutanoate <=> Succinate semialdehyde. 4-Aminobutanoate + 2-Oxoglutarate <=> Succinate semialdehyde + L-Glutamate (R01648, EC 2.6.1.19). Catalysed by 4-aminobutyrate aminotransferase / (S)-3-amino-2-methylpropionate transaminase / 5-aminovalerate transaminase: DOE78_21615.
3) Succinate semialdehyde => Succinate. Succinate semialdehyde + NAD+ + H2O <=> Succinate + NADH + H+ (R00713, EC 1.2.1.16). Catalysed by succinate-semialdehyde dehydrogenase / glutarate-semialdehyde dehydrogenase: DOE78_21610. Alternatively: Succinate semialdehyde + NADP+ + H2O <=> Succinate + NADPH + H+ (R00714, EC 1.2.1.16, 1.2.1.79). Catalysed by succinate-semialdehyde dehydrogenase / glutarate-semialdehyde dehydrogenase: DOE78_21610.

Ketone body biosynthesis, acetyl-CoA => acetoacetate/3-hydroxybutyrate/acetone (module M00088, partly present)
1) Acetyl-CoA <=> Acetoacetyl-CoA. 2 Acetyl-CoA <=> CoA + Acetoacetyl-CoA (R00238, EC 2.3.1.9). Catalysed by acetyl-CoA C-acetyltransferase: DOE78_23875.
2) Acetoacetyl-CoA + Acetyl-CoA => (S)-3-Hydroxy-3-methylglutaryl-CoA. Reaction R01978. No gene is listed for this step.
3) (S)-3-Hydroxy-3-methylglutaryl-CoA => Acetoacetate + Acetyl-CoA. (S)-3-Hydroxy-3-methylglutaryl-CoA <=> Acetyl-CoA + Acetoacetate (R01360, EC 4.1.3.4). Catalysed by hydroxymethylglutaryl-CoA lyase: DOE78_14175, DOE78_16510.
4) Acetoacetate <=> (R)-3-Hydroxybutanoate. (R)-3-Hydroxybutanoate + NAD+ <=> Acetoacetate + NADH + H+ (R01361, EC 1.1.1.30). Catalysed by 3-hydroxybutyrate dehydrogenase: DOE78_19400.
5) From the product of step 3: Acetoacetate => Acetone. Reaction R01366. No gene is listed for this step.

Further reactions
* Acetoacetate <=> Acetoacetyl-CoA. Succinyl-CoA + Acetoacetate <=> Succinate + Acetoacetyl-CoA (R00410, EC 2.8.3.5). Catalysed by 3-oxoacid CoA-transferase subunit A: DOE78_16505; 3-oxoacid CoA-transferase subunit B: DOE78_16500.
* Acetoacetyl-CoA <=> Acetoacetate. Acetoacetyl-CoA + Acetate <=> Acetoacetate + Acetyl-CoA (R01359, EC 2.8.3.8). Catalysed by acetate CoA/acetoacetate CoA-transferase alpha subunit: DOE78_15440; acetate CoA/acetoacetate CoA-transferase beta subunit: DOE78_15435.
* Succinate <=> Fumarate. Quinone + Succinate <=> Hydroquinone + Fumarate (R02164, EC 1.3.5.1). Catalysed by succinate dehydrogenase flavoprotein subunit: DOE78_18215; succinate dehydrogenase iron-sulfur subunit: DOE78_18210; succinate dehydrogenase cytochrome b subunit: DOE78_18220.
* (R)-Malate <=> Pyruvate. (R)-Malate + NAD+ <=> Pyruvate + CO2 + NADH + H+ (R00215, EC 1.1.1.83). Catalysed by tartrate dehydrogenase/decarboxylase / D-malate dehydrogenase: DOE78_14055.
* Pyruvate => Acetyl-CoA. Acetyl-CoA + Formate <=> CoA + Pyruvate (R00212, EC 2.3.1.54). Catalysed by formate C-acetyltransferase: DOE78_14545.
* Pyruvate => (S)-2-Acetolactate. (S)-2-Acetolactate + CO2 <=> 2 Pyruvate (R00226, EC 2.2.1.6). Catalysed by acetolactate synthase I/II/III large subunit: DOE78_14160, DOE78_18130; acetolactate synthase I/III small subunit: DOE78_18125.
* (R)-Acetoin <=> (R,R)-Butane-2,3-diol. (R,R)-Butane-2,3-diol + NAD+ <=> (R)-Acetoin + NADH + H+ (R02946, EC 1.1.1.4). Catalysed by (R,R)-butanediol dehydrogenase / meso-butanediol dehydrogenase / diacetyl reductase: DOE78_09080.
* Diacetyl => (R)-Acetoin. (R)-Acetoin + NAD+ <=> Diacetyl + NADH + H+ (R02855, EC 1.1.1.303). Catalysed by (R,R)-butanediol dehydrogenase / meso-butanediol dehydrogenase / diacetyl reductase: DOE78_09080.
* Pyruvate => Acetyl-CoA. 2 Reduced ferredoxin + Acetyl-CoA + CO2 + 2 H+ <=> 2 Oxidized ferredoxin + Pyruvate + CoA (R01196, EC 1.2.7.1, 1.2.7.11). Catalysed by pyruvate ferredoxin oxidoreductase alpha subunit: DOE78_06990; pyruvate ferredoxin oxidoreductase gamma subunit: DOE78_06985; 2-oxoglutarate/2-oxoacid ferredoxin oxidoreductase subunit alpha: DOE78_08580; 2-oxoglutarate/2-oxoacid ferredoxin oxidoreductase subunit beta: DOE78_08585.
* Butanal => Butanoyl-CoA. Butanal + CoA + NAD+ <=> Butanoyl-CoA + NADH + H+ (R01172, EC 1.2.1.10, 1.2.1.87). Catalysed by acetaldehyde dehydrogenase / alcohol dehydrogenase: DOE78_01175; acetaldehyde/propanal dehydrogenase: DOE78_09225.
* Butanoyl-CoA <=> Butanoylphosphate. Butanoyl-CoA + Orthophosphate <=> CoA + Butanoylphosphate (R01174, EC 2.3.1.19). Catalysed by phosphate butyryltransferase: DOE78_16780.
* Butanoyl-CoA => Crotonoyl-CoA. Butanoyl-CoA + FAD <=> FADH2 + Crotonoyl-CoA (R01175, EC 1.3.8.1). Catalysed by butyryl-CoA dehydrogenase: DOE78_23860.
* Butanoyl-CoA <=> Butanoic acid. Butanoyl-CoA + Acetate <=> Butanoic acid + Acetyl-CoA (R01179, EC 2.8.3.8). Catalysed by acetate CoA/acetoacetate CoA-transferase alpha subunit: DOE78_15440; acetate CoA/acetoacetate CoA-transferase beta subunit: DOE78_15435.
* Butanoic acid <=> Butanoylphosphate. ATP + Butanoic acid <=> ADP + Butanoylphosphate (R01688, EC 2.7.2.7). Catalysed by butyrate kinase: DOE78_16770.
* Crotonoyl-CoA <=> (S)-3-Hydroxybutanoyl-CoA. (S)-3-Hydroxybutanoyl-CoA <=> Crotonoyl-CoA + H2O (R03026, EC 4.2.1.150). Catalysed by short-chain-enoyl-CoA hydratase: DOE78_06085, DOE78_09035.
* (S)-3-Hydroxybutanoyl-CoA <=> Acetoacetyl-CoA. (S)-3-Hydroxybutanoyl-CoA + NAD+ <=> Acetoacetyl-CoA + NADH + H+ (R01975, EC 1.1.1.35). Catalysed by 3-hydroxyacyl-CoA dehydrogenase: DOE78_21210.
* (S)-3-Hydroxybutanoyl-CoA <=> Acetoacetyl-CoA. (S)-3-Hydroxybutanoyl-CoA + NADP+ <=> Acetoacetyl-CoA + NADPH + H+ (R01976, EC 1.1.1.157). Catalysed by 3-hydroxybutyryl-CoA dehydrogenase: DOE78_09030, DOE78_23870.
* (R)-3-Hydroxybutanoyl-CoA <=> Poly-beta-hydroxybutyrate. n (R)-3-Hydroxybutanoyl-CoA <=> Poly-beta-hydroxybutyrate + n CoA (R04254, EC 2.3.1.304). Catalysed by poly[(R)-3-hydroxyalkanoate] polymerase subunit PhaC: DOE78_20915.
* meso-2,3-Butanediol <=> (S)-Acetoin. meso-2,3-Butanediol + NAD+ <=> (S)-Acetoin + NADH + H+ (R10504, EC 1.1.1.-). Catalysed by (R,R)-butanediol dehydrogenase / meso-butanediol dehydrogenase / diacetyl reductase: DOE78_09080.
